Organism: Jatropha curcas. Proteins placed by automatic annotation (unreviewed entries).

Sub-pathway: L-serine from 3-phospho-D-glycerate
Step 1 of 3: phosphoglycerate dehydrogenase (EC 1.1.1.95). Genes: JCGZ_11929 (A0A067KHG9), JCGZ_16090 (A0A067L3A0), JCGZ_22139 (A0A067LIC5)
  (2R)-3-phosphoglycerate + NAD(+) = 3-phosphooxypyruvate + NADH + H(+) [RHEA:12641]
Step 2 of 3: phosphoserine transaminase (EC 2.6.1.52). Genes: JCGZ_22377 (A0A067LGT1)
  O-phospho-L-serine + 2-oxoglutarate = 3-phosphooxypyruvate + L-glutamate [RHEA:14329]
  4-(phosphooxy)-L-threonine + 2-oxoglutarate = (R)-3-hydroxy-2-oxo-4-phosphooxybutanoate + L-glutamate [RHEA:16573]
Step 3 of 3: phosphoserine phosphatase (EC 3.1.3.3). Genes: JCGZ_11723 (A0A067K5F0)
  O-phospho-L-serine + H2O = L-serine + phosphate [RHEA:21208]

Pathway: L-serine biosynthesis (amino-acid biosynthesis) in Jatropha curcas.
